One subsystem of EMBL GEMs Sphingobium xenophagum NBRC 107872, a genome-scale metabolic model of Sphingobium xenophagum NBRC 107872: 3 reactions and 3 genes.
The model file names no subsystems; reactions are grouped by the subsystem or pathway that their identifiers have in BiGG, VMH, KEGG or MetaCyc, so a group may be only a fragment of its pathway.

1. FRD5, EC 1.3.99.1
   Fumarate + Menaquinol 6 -> Succinate + Menaquinone 6  (cytosol)

2. Pyruvate dehydrogenase (dihydrolipoamide dehydrogenase) reversible, EC 1.8.1.4
   NAD+ + Dihydrolipoamide -> H+ + NADH + Lipoamide  (cytosol)
   Genes: WP_019051679.1 or WP_019054061.1

3. Oxoglutarate dehydrogenase (lipoamide), EC 1.2.4.2
   2-Oxoglutarate + H+ + Lipoamide <-> CO2 + S Succinyldihydrolipoamide  (cytosol)
   Genes: CJD35_RS01600

Subsystem: TCA cycle